Trehalose biosynthesis in Candidatus Paraburkholderia kirkii UZHbot1

Class: Glycan biosynthesis. Proteins placed by automatic annotation (unreviewed entries).

Member: alpha,alpha-trehalose-phosphate synthase (UDP-forming) (EC 2.4.1.15). Genes: BKIR_c1_2865 (G4M2C6), BKIR_c24_4067 (G4MAE6)
  D-glucose 6-phosphate + UDP-alpha-D-glucose = alpha,alpha-trehalose 6-phosphate + UDP + H(+) [RHEA:18889]
Member: trehalose-phosphatase (EC 3.1.3.12). Genes: BKIR_c13_6194 (G4M533)
  alpha,alpha-trehalose 6-phosphate + H2O = alpha,alpha-trehalose + phosphate [RHEA:23420]
Other members. Genes: BKIR_c110_5826 (G4M3N2)
